Organism: Domibacillus aminovorans. Proteins placed by automatic annotation (unreviewed entries).

Other members. Genes: AWH49_04160 (A0A177KZM1)

Pathway: butanoate metabolism (lipid metabolism) in Domibacillus aminovorans.
